Organism: Manihot esculenta
Source: MapMan bin assignment (MapMan store resource 540)

Component VPS22 (2):
LOC110601668 LOC110610256

Component VPS25 (1):
LOC110609321

Component VPS36 (1):
- LOC110619420 (vacuolar protein sorting-associated protein 36)

MapMan bin: Vesicle trafficking > endocytic trafficking > ESCRT-mediated sorting > ESCRT-II complex
Identifier: 22.3.1.2
Parent bin: Vesicle trafficking > endocytic trafficking > ESCRT-mediated sorting
Child terms with annotated genes: Vesicle trafficking > endocytic trafficking > ESCRT-mediated sorting > ESCRT-II complex > component VPS22 (2); Vesicle trafficking > endocytic trafficking > ESCRT-mediated sorting > ESCRT-II complex > component VPS25 (1); Vesicle trafficking > endocytic trafficking > ESCRT-mediated sorting > ESCRT-II complex > component VPS36 (1)
